One subsystem of Path2Models BMID000000140710, a genome-scale metabolic model of Shigella boydii serotype 18 (strain CDC 3083-94 / BS512): 18 reactions and 26 genes.
The model assigns no subsystems; reactions are grouped by the KEGG pathway of their KEGG reaction, so a group may be only a fragment of its pathway. Arrows are two-way because the pipeline did not curate directions.

- alpha-D-glucose 6-phosphate(2-) ⇌ alpha-D-glucose 1-phosphate(2-) in the intracellular. alpha-D-Glucose 1-phosphate 1,6-phosphomutase (EC 5.4.2.10, 5.4.2.2, 5.4.2.5, 5.4.2.6, 5.4.2.8), encoded by SbBS512_E0562 or MetaCyc_GI0O_559_MONOMER.
- H(+) + diphosphate(3-) + UDP-D-glucose(2-) ⇌ H(+) + UTP (3-) + alpha-D-glucose 1-phosphate(2-) in the intracellular. UTP:alpha-D-glucose-1-phosphate uridylyltransferase (EC 2.7.7.9), encoded by SbBS512_E1191 or SbBS512_E1401 or MetaCyc_GI0O_1190_MONOMER or MetaCyc_GI0O_1401_MONOMER.
- alpha-D-galactose 1-phosphate(2-) + UDP-D-glucose(2-) ⇌ alpha-D-glucose 1-phosphate(2-) + UDP-alpha-D-galactose in the intracellular. UDP-glucose:alpha-D-galactose-1-phosphate uridylyltransferase (EC 2.7.7.12), encoded by SbBS512_E0679 or MetaCyc_GI0O_676_MONOMER.
- UDP-D-glucose(2-) ⇌ UDP-alpha-D-galactose in the intracellular. UDP-glucose 4-epimerase (EC 5.1.3.2), encoded by SbBS512_E0680 or MetaCyc_GI0O_677_MONOMER.
- H(+) + diphosphate(3-) + UDP-alpha-D-galactose ⇌ H(+) + UTP (3-) + alpha-D-galactose 1-phosphate(2-) in the intracellular. UTP:alpha-D-galactose-1-phosphate uridylyltransferase (EC 2.7.7.10), encoded by SbBS512_E0679 or MetaCyc_GI0O_676_MONOMER.
- H(+) + alpha-D-galactose 1-phosphate(2-) + ADP ⇌ ATP + D-galactopyranose in the intracellular. ATP:D-galactose 1-phosphotransferase (EC 2.7.1.6), encoded by SbBS512_E0678.
- H2O + lactose ⇌ D-galactopyranose + alpha-D-glucose in the intracellular. Lactose galactohydrolase (EC 3.2.1.108, 3.2.1.23), encoded by SbBS512_E3512.
- H(+) + alpha-D-glucose 6-phosphate(2-) + ADP ⇌ ATP + alpha-D-glucose in the intracellular. ATP:alpha-D-glucose 6-phosphotransferase (EC 2.7.1.1, 2.7.1.2), encoded by SbBS512_E2757.
- H2O + alpha-D-glucose 6-phosphate(2-) ⇌ phosphate + alpha-D-glucose in the intracellular. alpha-D-Glucose 6-phosphate phosphohydrolase (EC 3.1.3.9), encoded by SbBS512_E2757.
- 2 H(+) + D-tagatose 1,6-bisphosphate + UDP ⇌ UTP (3-) + D-tagatofuranose 6-phosphate(2-) in the intracellular. UTP:D-Tagatose 6-phosphate 1-phosphotransferase (EC 2.7.1.11), encoded by SbBS512_E1968 or SbBS512_E4395.
- H(+) + NADH(2-) + D-tagatofuranose 6-phosphate(2-) ⇌ galactitol 1-phosphate + NAD(+) in the intracellular. Galactitol-1-phosphate:NAD oxidoreductase (EC 1.1.1.-, 1.1.1.251), encoded by SbBS512_E1147.
- 2 H(+) + galactitol 1-phosphate + Protein histidine ⇌ galactitol + Protein N(pi)-phospho-L-histidine in the intracellular. Protein-N(pai)-phosphohistidine:sugar N(pai)-phosphotransferase (EC 2.7.1.69), encoded by SbBS512_E1144 or SbBS512_E1145 or SbBS512_E1146.
- H(+) + D-tagatose 1,6-bisphosphate + ADP ⇌ ATP + D-tagatofuranose 6-phosphate(2-) in the intracellular. ATP:D-tagatose-6-phosphate 1-phosphotransferase (EC 2.7.1.11, 2.7.1.144, 2.7.1.145, 2.7.1.56), encoded by SbBS512_E1968 or SbBS512_E4395 or MetaCyc_GI0O_1138_MONOMER.
- 2 H(+) + D-tagatose 1,6-bisphosphate + CDP ⇌ CTP(3-) + D-tagatofuranose 6-phosphate(2-) in the intracellular. CTP:D-Tagatose 6-phosphate 1-phosphotransferase (EC 2.7.1.11), encoded by SbBS512_E1968 or SbBS512_E4395.
- 2 H(+) + D-tagatose 1,6-bisphosphate + IDP ⇌ ITP(3-) + D-tagatofuranose 6-phosphate(2-) in the intracellular. ITP:D-Tagatose 6-phosphate 1-phosphotransferase (EC 2.7.1.11), encoded by SbBS512_E1968 or SbBS512_E4395.
- UDP-alpha-D-galactose ⇌ UDP-alpha-D-galactofuranose in the intracellular. UDP-D-galactopyranose furanomutase (EC 5.4.99.9), no gene assigned.
- D-tagatose 1,6-bisphosphate ⇌ D-glyceraldehyde 3-phosphate + glycerone phosphate in the intracellular. D-tagatose 1,6-bisphosphate D-glyceraldehyde-3-phosphate-lyase (glycerone-phosphate-forming) (EC 4.1.2.40), encoded by SbBS512_E1142 or SbBS512_E1143 or SbBS512_E3636 or MetaCyc_GI0O_1137_MONOMER or MetaCyc_GI0O_3636_MONOMER.
- H2O + N-acetyl-D-galactosamine 6-phosphate ⇌ acetate + D-galactosamine 6-phosphate in the intracellular. N-acetyl-D-galactosamine 6-phosphate amidohydrolase (EC 3.5.1.25), encoded by MetaCyc_GI0O_571_MONOMER.

Genes: SbBS512_E0562, MetaCyc_GI0O_559_MONOMER, SbBS512_E2757, SbBS512_E1191, SbBS512_E1401, MetaCyc_GI0O_1190_MONOMER, MetaCyc_GI0O_1401_MONOMER, SbBS512_E1147, SbBS512_E1144, SbBS512_E1145, SbBS512_E1146, SbBS512_E1968, SbBS512_E4395, MetaCyc_GI0O_1138_MONOMER, SbBS512_E1142, SbBS512_E1143, SbBS512_E3636, MetaCyc_GI0O_1137_MONOMER, MetaCyc_GI0O_3636_MONOMER, SbBS512_E3512, SbBS512_E0680, MetaCyc_GI0O_677_MONOMER, SbBS512_E0679, MetaCyc_GI0O_676_MONOMER, SbBS512_E0678, MetaCyc_GI0O_571_MONOMER

Subsystem: Galactose metabolism